Organism: Labilibaculum filiforme. Proteins placed by automatic annotation (unreviewed entries).

Member: N-acetylmuramic acid 6-phosphate etherase (EC 4.2.1.126). Genes: murQ (BZG02_17810, A0A2N3HS17)
  N-acetyl-D-muramate 6-phosphate + H2O = N-acetyl-D-glucosamine 6-phosphate + (R)-lactate [RHEA:26410]

Pathway: N-acetylmuramate degradation (amino-sugar metabolism) in Labilibaculum filiforme.
